GMP biosynthesis via salvage pathway in Trichococcus patagoniensis

Class: Purine metabolism. Proteins placed by automatic annotation (unreviewed entries).

Sub-pathway: GMP from guanine
Step 1 of 1: hypoxanthine phosphoribosyltransferase (EC 2.4.2.8). Genes: C8U37_10339 (A0A2T5IP94)
  GMP + diphosphate = guanine + 5-phospho-alpha-D-ribose 1-diphosphate [RHEA:25424]
  IMP + diphosphate = hypoxanthine + 5-phospho-alpha-D-ribose 1-diphosphate [RHEA:17973]
